Fatty acid synthesis in Frankia inefficax EuI1c
Subsystem of EMBL GEMs Frankia inefficax EuI1c, a genome-scale metabolic model of Frankia inefficax EuI1c. It holds 3 reactions and 2 genes.
The model file names no subsystems; reactions are grouped by the subsystem or pathway that their identifiers have in BiGG, VMH, KEGG or MetaCyc, so a group may be only a fragment of its pathway.

- Acetyl-CoA + 23 H+ + 8 Malonyl-CoA + 16 NADPH -> 8 CO2 + 9 CoA + 7 H2O + 16 NADP+ + Octadecanoate (n-C18:0) in the cytosol. B-ketoacyl synthetase (octadecanoate) (EC 2.3.1.41), encoded by WP_013425043.1 and WP_013425862.1.
- Acetyl-CoA + 22 H+ + 8 Malonyl-CoA + 15 NADPH -> 8 CO2 + 9 CoA + 7 H2O + 15 NADP+ + Octadecenoate (n-C18:1) in the cytosol. B-ketoacyl synthetase (n-C18:1), encoded by WP_013425043.1 and WP_013425862.1.
- Acetyl-CoA + 19 H+ + 7 Malonyl-CoA + 13 NADPH -> 7 CO2 + 8 CoA + 6 H2O + Hexadecenoate (n-C16:1) + 13 NADP+ in the cytosol. B-ketoacyl synthetase (n-C16:1), encoded by WP_013425043.1 and WP_013425862.1.